Organism: Lacticaseibacillus saniviri JCM 17471 = DSM 24301. Proteins placed by automatic annotation (unreviewed entries).

Sub-pathway: (S)-tetrahydrodipicolinate from L-aspartate
Step 1 of 4: aspartate kinase (EC 2.7.2.4). Genes: IV56_GL001250 (A0A0R2MXX4)
  L-aspartate + ATP = 4-phospho-L-aspartate + ADP [RHEA:23776]
Step 2 of 4: aspartate-semialdehyde dehydrogenase (EC 1.2.1.11). Genes: asd (IV56_GL001248, A0A0R2MSB2)
  L-aspartate 4-semialdehyde + phosphate + NADP(+) = 4-phospho-L-aspartate + NADPH + H(+) [RHEA:24284]
Step 3 of 4: 4-hydroxy-tetrahydrodipicolinate synthase (EC 4.3.3.7). Genes: dapA (IV56_GL001254, A0A0R2MSB9)
  L-aspartate 4-semialdehyde + pyruvate = (2S,4S)-4-hydroxy-2,3,4,5-tetrahydrodipicolinate + H2O + H(+) [RHEA:34171]
Step 4 of 4: 4-hydroxy-tetrahydrodipicolinate reductase (EC 1.17.1.8). Genes: dapB (IV56_GL001255, A0A0R2MSC9)
  (S)-2,3,4,5-tetrahydrodipicolinate + NADP(+) + H2O = (2S,4S)-4-hydroxy-2,3,4,5-tetrahydrodipicolinate + NADPH + H(+) [RHEA:35331]
  (S)-2,3,4,5-tetrahydrodipicolinate + NAD(+) + H2O = (2S,4S)-4-hydroxy-2,3,4,5-tetrahydrodipicolinate + NADH + H(+) [RHEA:35323]

Sub-pathway: LL-2,6-diaminopimelate from (S)-tetrahydrodipicolinate (acetylase route)
Step 1 of 3: tetrahydrodipicolinate N-acetyltransferase (EC 2.3.1.89). Genes: dapH (IV56_GL001252, A0A0R2MSD5)
  (S)-2,3,4,5-tetrahydrodipicolinate + acetyl-CoA + H2O = L-2-acetamido-6-oxoheptanedioate + CoA [RHEA:13085]
Step 3 of 3: N-acetyldiaminopimelate deacetylase (EC 3.5.1.47). Genes: IV56_GL001253 (A0A0R2MSD8)
  N-acetyl-(2S,6S)-2,6-diaminopimelate + H2O = (2S,6S)-2,6-diaminopimelate + acetate [RHEA:20405]

Sub-pathway: DL-2,6-diaminopimelate from LL-2,6-diaminopimelate
Step 1 of 1: diaminopimelate epimerase (EC 5.1.1.7). Genes: dapF (IV56_GL001249, A0A0R2MVR8)
  (2S,6S)-2,6-diaminopimelate = meso-2,6-diaminopimelate [RHEA:15393]

Sub-pathway: L-lysine from DL-2,6-diaminopimelate
Step 1 of 1: diaminopimelate decarboxylase (EC 4.1.1.20). Genes: lysA (IV56_GL001251, A0A0R2MSB3)
  meso-2,6-diaminopimelate + H(+) = L-lysine + CO2 [RHEA:15101]

Pathway: L-lysine biosynthesis via DAP pathway (amino-acid biosynthesis) in Lacticaseibacillus saniviri JCM 17471 = DSM 24301.
